Pathway: Glutamatergic synapse - Otolemur garnettii (small-eared galago)
KEGG pathway oga04724
Organism: Otolemur garnettii (small-eared galago) (Eukaryotes > Animals > Mammals > Primates)
Projected from a reference pathway through KEGG orthologs, so not all of it need apply to this organism.
Class: Organismal Systems > Nervous system

Interactions and regulation (reference wiring, genes placed by orthology):
  Key: -> activation, -| inhibition, => induced expression, =| repressed expression, --- binding, -+- dissociation, ..> indirect effect, -/- lost interaction, ... state change.
  GRM7 -> GNAI3 group (GNAI3, GNAI1, GNAI2, GNAO1, GNB1, GNB2, GNB3, GNB4, GNB5, GNG2, GNG3, GNG4, GNG5, GNG7, GNG8, GNG11, GNG12, GNG14, GNG13, GNGT1, GNGT2, 111723667 [GNG10])
  GNAI3 group -> KCNJ3
  GNAI3 group -| ADCY1 group (ADCY1, ADCY2, ADCY3, ADCY4, ADCY5, ADCY6, ADCY7, ADCY8, ADCY9); CACNA1A
  ADCY1 group -> 3',5'-Cyclic AMP
  3',5'-Cyclic AMP -> PRKACA/PRKACB
  KCNJ3 -| CACNA1A
  LZTS3 --- SHANK2/SHANK3/SHANK1
  SHANK2/SHANK3/SHANK1 --- HOMER1/HOMER2/HOMER3
  HOMER1/HOMER2/HOMER3 --- HOMER1/HOMER2/HOMER3
  HOMER1/HOMER2/HOMER3 --- GRM1/GRM5
  GRM1/GRM5 -> GRIN1 group (GRIN1, GRIN2A, GRIN2B, GRIN2C, GRIN2D, GRIN3A, GRIN3B); TRPC1; GNAQ; 100966244 [GNAS]/100966563 [GNAS]
  GRM1/GRM5 --- HOMER1/HOMER2/HOMER3
  GRM1/GRM5 --- NCDN
  GRIN1 group --- DLG4
  DLG4 --- DLGAP1
  DLGAP1 --- SHANK2/SHANK3/SHANK1
  100966244 [GNAS]/100966563 [GNAS] -> ADCY1 group
  ADCY1 group -> L-Glutamine
  L-Glutamine -> PRKACA/PRKACB
  GNAQ -> PLCB4 group (PLCB4, PLCB2, PLCB1, PLCB3)
  PLCB4 group -> D-myo-Inositol 1,4,5-trisphosphate; Diacylglycerol
  Diacylglycerol -> PRKCA/PRKCB/PRKCG
  PRKCA/PRKCB/PRKCG -> PLA2G4A group (PLA2G4A, PLA2G4E, PLA2G4F, PLA2G4D); PLD2/PLD1; MAPK1/MAPK3
  D-myo-Inositol 1,4,5-trisphosphate -> ITPR1/ITPR2/ITPR3
  HOMER1/HOMER2/HOMER3 --- ITPR1/ITPR2/ITPR3
  PPP3CB group (PPP3CB, PPP3CA, PPP3CC, PPP3R2, PPP3R1) -> GRM1/GRM5
  L-Glutamate -> GRM5; GRM3; GRM4/GRM8; GRM2/GRM3; GRIK1 group (GRIK1, GRIK2, GRIK3, GRIK4, GRIK5); GRIA1 group (GRIA1, GRIA2, GRIA3, GRIA4); GRIN1 group; GRM1/GRM5; GRM4/GRM6; GRM7/GRM8
  GRM2/GRM3 -> GNAI3 group; GRK2/GRK3
  GRM4/GRM8 -> GNAI3 group
  GRM2/GRM3 -> GNAI1 group (GNAI3, GNAI1, GNAI2, GNAO1)
  GNAI1 group -| ADCY1 group
  GRM7/GRM8 -> GNAI1 group
  GRM4/GRM6 -> GNAI1 group
  Calcium cation -> PRKCA/PRKCB/PRKCG

Genes:
  GRK2 (100943694): beta-adrenergic receptor kinase 1 [K00910; EC 2.7.11.15]
  GRK3 (100966357): beta-adrenergic receptor kinase 2 isoform X4 [K00910; EC 2.7.11.15]
  PLD2 (100957225): phospholipase D2 [K01115; EC 3.1.4.4]
  PLD1 (100959450): phospholipase D1 isoform X4 [K01115; EC 3.1.4.4]
  GLS2 (100942507): glutaminase liver isoform, mitochondrial [K01425; EC 3.5.1.2]
  GLS (100956041): glutaminase kidney isoform, mitochondrial isoform X1 [K01425; EC 3.5.1.2]
  GLUL (100964656): glutamine synthetase [K01915; EC 6.3.1.2]
  PRKCA (100965377): protein kinase C alpha type [K02677; EC 2.7.11.13]
  CACNA1A (100940437): voltage-dependent P/Q-type calcium channel subunit alpha-1A isoform X1 [K04344]
  PRKACA (100964083): cAMP-dependent protein kinase catalytic subunit alpha isoform X1 [K04345; EC 2.7.11.11]
  PRKACB (100966533): cAMP-dependent protein kinase catalytic subunit beta isoform X1 [K04345; EC 2.7.11.11]
  GNG12 (100950477): guanine nucleotide-binding protein G(I)/G(S)/G(O) subunit gamma-12 [K04347]
  GNG14 (111727847): LOW QUALITY PROTEIN: putative guanine nucleotide-binding protein G(I)/G(S)/G(O) subunit gamma-14 [K04347]
  PPP3CB (100945846): serine/threonine-protein phosphatase 2B catalytic subunit beta isoform isoform X2 [K04348; EC 3.1.3.16]
  PPP3CA (100961025): serine/threonine-protein phosphatase 2B catalytic subunit alpha isoform [K04348; EC 3.1.3.16]
  PPP3CC (100961754): serine/threonine-protein phosphatase 2B catalytic subunit gamma isoform isoform X1 [K04348; EC 3.1.3.16]
  MAPK1 (100951533): mitogen-activated protein kinase 1 [K04371; EC 2.7.11.24]
  MAPK3 (100957343): mitogen-activated protein kinase 3 [K04371; EC 2.7.11.24]
  GNAO1 (100966468): guanine nucleotide-binding protein G(o) subunit alpha isoform X1 [K04534]
  GNB1 (100964694): guanine nucleotide-binding protein G(I)/G(S)/G(T) subunit beta-1 [K04536]
  GNB2 (100940763): guanine nucleotide-binding protein G(I)/G(S)/G(T) subunit beta-2 [K04537]
  GNB4 (100961335): guanine nucleotide-binding protein subunit beta-4 [K04538]
  GNB5 (100954252): guanine nucleotide-binding protein subunit beta-5 [K04539]
  GNG3 (100947073): guanine nucleotide-binding protein G(I)/G(S)/G(O) subunit gamma-3 [K04540]
  GNG4 (100967014): guanine nucleotide-binding protein G(I)/G(S)/G(O) subunit gamma-4 [K04541]
  GNG5 (111723289): guanine nucleotide-binding protein G(I)/G(S)/G(O) subunit gamma-5 [K04542]
  GNG7 (111724938): guanine nucleotide-binding protein G(I)/G(S)/G(O) subunit gamma-7 [K04543]
  GNG8 (111728356): guanine nucleotide-binding protein G(I)/G(S)/G(O) subunit gamma-8 [K04544]
  111723667: guanine nucleotide-binding protein G(I)/G(S)/G(O) subunit gamma-10 [K04545]
  GNG11 (100954553): guanine nucleotide-binding protein G(I)/G(S)/G(O) subunit gamma-11 [K04546]
  GNG13 (111725594): guanine nucleotide-binding protein G(I)/G(S)/G(O) subunit gamma-13 [K04547]
  GNGT1 (100954240): guanine nucleotide-binding protein G(T) subunit gamma-T1 [K04548]
  GNGT2 (111724020): guanine nucleotide-binding protein G(I)/G(S)/G(O) subunit gamma-T2 [K04549]
  GRM1 (100959023): metabotropic glutamate receptor 1 isoform X1 [K04603]
  GRM5 (100959574): metabotropic glutamate receptor 5 [K04604]
  GRM2 (100967190): metabotropic glutamate receptor 2 [K04605]
  GRM3 (100966520): metabotropic glutamate receptor 3 [K04606]
  GRM4 (100943864): metabotropic glutamate receptor 4 [K04607]
  GRM6 (100940780): metabotropic glutamate receptor 6 [K04608]
  GRM7 (100961816): metabotropic glutamate receptor 7 isoform X2 [K04609]
  GRM8 (100964145): metabotropic glutamate receptor 8 isoform X2 [K04610]
  GNAI3 (100945007): guanine nucleotide-binding protein G(k) subunit alpha [K04630]
  GNAI1 (100962000): guanine nucleotide-binding protein G(i) subunit alpha-1 isoform X2 [K04630]
  GNAI2 (100962114): guanine nucleotide-binding protein G(i) subunit alpha-2 [K04630]
  100966244: neuroendocrine secretory protein 55 [K04632]
  100966563: guanine nucleotide-binding protein G(s) subunit alpha isoforms XLas isoform X1 [K04632]
  GNAQ (100946783): guanine nucleotide-binding protein G(q) subunit alpha [K04634]
  CACNA1C (100964267): voltage-dependent L-type calcium channel subunit alpha-1C [K04850]
  CACNA1D (100953767): voltage-dependent L-type calcium channel subunit alpha-1D isoform X2 [K04851]
  ITPR1 (100964437): inositol 1,4,5-trisphosphate receptor type 1 isoform X1 [K04958]
  ITPR2 (100954512): inositol 1,4,5-trisphosphate receptor type 2 [K04959]
  ITPR3 (100942290): inositol 1,4,5-trisphosphate receptor type 3 [K04960]
  TRPC1 (100950412): short transient receptor potential channel 1 isoform X2 [K04964]
  KCNJ3 (100963121): G protein-activated inward rectifier potassium channel 1 [K04997]
  GRIA1 (100960112): glutamate receptor 1 [K05197]
  GRIA2 (100965104): glutamate receptor 2 isoform X2 [K05198]
  GRIA3 (100952440): glutamate receptor 3 isoform X2 [K05199]
  GRIA4 (100950572): glutamate receptor 4 isoform X1 [K05200]
  GRIK1 (100966495): glutamate receptor ionotropic, kainate 1 [K05201]
  GRIK2 (100941325): glutamate receptor ionotropic, kainate 2 isoform X2 [K05202]
  GRIK3 (100947758): glutamate receptor ionotropic, kainate 3 [K05203]
  GRIK4 (100951377): glutamate receptor ionotropic, kainate 4 [K05204]
  GRIK5 (100943703): glutamate receptor ionotropic, kainate 5 [K05205]
  GRIN1 (100963635): glutamate receptor ionotropic, NMDA 1 isoform X2 [K05208]
  GRIN2A (100943201): glutamate receptor ionotropic, NMDA 2A isoform X1 [K05209]
  GRIN2B (100966817): glutamate receptor ionotropic, NMDA 2B [K05210]
  GRIN2C (100955117): glutamate receptor ionotropic, NMDA 2C [K05211]
  GRIN2D (100962947): glutamate receptor ionotropic, NMDA 2D [K05212]
  GRIN3A (100959828): glutamate receptor ionotropic, NMDA 3A [K05213]
  GRIN3B (100962049): glutamate receptor ionotropic, NMDA 3B [K05214]
  SLC1A1 (100950978): solute carrier family 1 (neuronal/epithelial high affinity glutamate transporter), member 1 [K05612]
  SLC1A2 (100944235): solute carrier family 1 (glial high affinity glutamate transporter), member 2 [K05613]
  SLC1A3 (100943024): excitatory amino acid transporter 1 isoform X1 [K05614]
  SLC1A6 (100963760): solute carrier family 1 (high affinity glutamate/aspartate transporter), member 6 [K05617]
  SLC1A7 (100955985): solute carrier family 1 (glutamate transporter), member 7 [K05618]
  PLCB4 (100951857): 1-phosphatidylinositol 4,5-bisphosphate phosphodiesterase beta-4 [K05858; EC 3.1.4.11]
  PLCB2 (100953462): 1-phosphatidylinositol 4,5-bisphosphate phosphodiesterase beta-2 isoform X2 [K05858; EC 3.1.4.11]
  PLCB1 (100966029): 1-phosphatidylinositol 4,5-bisphosphate phosphodiesterase beta-1 [K05858; EC 3.1.4.11]
  PLCB3 (100966182): 1-phosphatidylinositol 4,5-bisphosphate phosphodiesterase beta-3 isoform X2 [K05858; EC 3.1.4.11]
  PPP3R2 (105886540): calcineurin subunit B type 2 [K06268]
  PPP3R1 (105887331): calcineurin subunit B type 1 [K06268]
  GNB3 (100950950): guanine nucleotide-binding protein G(I)/G(S)/G(T) subunit beta-3 [K07825]
  GNG2 (111726116): guanine nucleotide-binding protein G(I)/G(S)/G(O) subunit gamma-2 [K07826]
  ADCY1 (100955472): adenylate cyclase type 1 [K08041; EC 4.6.1.1]
  ADCY2 (100941250): LOW QUALITY PROTEIN: adenylate cyclase type 2 [K08042; EC 4.6.1.1]
  ADCY3 (100942592): LOW QUALITY PROTEIN: adenylate cyclase type 3 [K08043; EC 4.6.1.1]
  ADCY4 (100949638): adenylate cyclase type 4 [K08044; EC 4.6.1.1]
  ADCY5 (100942320): LOW QUALITY PROTEIN: adenylate cyclase type 5 [K08045; EC 4.6.1.1]
  ADCY6 (100963748): adenylate cyclase type 6 isoform X2 [K08046; EC 4.6.1.1]
  ADCY7 (100956925): adenylate cyclase type 7 [K08047; EC 4.6.1.1]
  ADCY8 (100952034): adenylate cyclase type 8 isoform X1 [K08048; EC 4.6.1.1]
  ADCY9 (100943767): adenylate cyclase type 9 isoform X2 [K08049; EC 4.6.1.1]
  DLG4 (100946622): disks large homolog 4 isoform X3 [K11828]
  SLC17A7 (100951516): MFS transporter, ACS family, solute carrier family 17 (sodium-dependent inorganic phosphate cotransporter), member 6/7/8 [K12302]
  SLC17A6 (100952654): MFS transporter, ACS family, solute carrier family 17 (sodium-dependent inorganic phosphate cotransporter), member 6/7/8 [K12302]
  SLC17A8 (100957376): MFS transporter, ACS family, solute carrier family 17 (sodium-dependent inorganic phosphate cotransporter), member 6/7/8 [K12302]
  SLC38A3 (100961799): sodium-coupled neutral amino acid transporter 3 [K13576]
  SLC38A2 (100959137): sodium-coupled neutral amino acid transporter 2 isoform X1 [K14207]
  SLC38A1 (100958828): sodium-coupled neutral amino acid transporter 1 [K14990]
  DLGAP1 (100950166): discs, large-associated protein 1 [K15008]
  SHANK2 (100959999): SH3 and multiple ankyrin repeat domains protein [K15009]
  SHANK3 (100963471): SH3 and multiple ankyrin repeat domains protein [K15009]
  SHANK1 (100965683): SH3 and multiple ankyrin repeat domains protein [K15009]
  HOMER1 (100947006): homer [K15010]
  HOMER2 (100951946): homer [K15010]
  HOMER3 (100965859): homer [K15010]
  PLA2G4A (100943950): cytosolic phospholipase A2 [K16342; EC 3.1.1.4]
  PLA2G4E (100963523): cytosolic phospholipase A2 epsilon [K16342; EC 3.1.1.4]
  PLA2G4F (100965730): cytosolic phospholipase A2 zeta [K16342; EC 3.1.1.4]
  PLA2G4D (105887148): cytosolic phospholipase A2 delta [K16342; EC 3.1.1.4]
  PRKCB (100943579): protein kinase C beta type isoform X2 [K19662; EC 2.7.11.13]
  PRKCG (100956877): protein kinase C gamma type isoform X2 [K19663; EC 2.7.11.13]
  LZTS3 (100964986): leucine zipper putative tumor suppressor 3 [K26472]
  NCDN (100954691): neurochondrin [K27819]
